Isopentenyl diphosphate biosynthesis via DXP pathway in Serpentinicella alkaliphila

Class: Isoprenoid biosynthesis. Proteins placed by automatic annotation (unreviewed entries).

Sub-pathway: isopentenyl diphosphate from 1-deoxy-D-xylulose 5-phosphate
Step 1 of 6: 1-deoxy-D-xylulose-5-phosphate reductoisomerase (EC 1.1.1.267). Genes: dxr (EDD79_100480, A0A4R2U6T1)
  2-C-methyl-D-erythritol 4-phosphate + NADP(+) = 1-deoxy-D-xylulose 5-phosphate + NADPH + H(+) [RHEA:13717]
Step 2 of 6: 2-C-methyl-D-erythritol 4-phosphate cytidylyltransferase (EC 2.7.7.60). Genes: ispD (EDD79_102822, A0A4R2TST2)
  2-C-methyl-D-erythritol 4-phosphate + CTP + H(+) = 4-CDP-2-C-methyl-D-erythritol + diphosphate [RHEA:13429]
Step 3 of 6: 4-(cytidine 5'-diphospho)-2-C-methyl-D-erythritol kinase (EC 2.7.1.148). Genes: ispE (EDD79_101628, A0A4R2TJ86)
  4-CDP-2-C-methyl-D-erythritol + ATP = 4-CDP-2-C-methyl-D-erythritol 2-phosphate + ADP + H(+) [RHEA:18437]
Step 4 of 6: 2-C-methyl-D-erythritol 2,4-cyclodiphosphate synthase (EC 4.6.1.12). Genes: ispF (EDD79_102823, A0A4R2TB86)
  4-CDP-2-C-methyl-D-erythritol 2-phosphate = 2-C-methyl-D-erythritol 2,4-cyclic diphosphate + CMP [RHEA:23864]
Step 5 of 6: (E)-4-hydroxy-3-methylbut-2-enyl-diphosphate synthase (flavodoxin) (EC 1.17.7.3). Genes: ispG (EDD79_100482, A0A4R2TQL5)
  (2E)-4-hydroxy-3-methylbut-2-enyl diphosphate + oxidized [flavodoxin] + H2O + 2 H(+) = 2-C-methyl-D-erythritol 2,4-cyclic diphosphate + reduced [flavodoxin] [RHEA:43604]
Step 6 of 6: 4-hydroxy-3-methylbut-2-enyl diphosphate reductase (EC 1.17.7.4). Genes: ispH (EDD79_10279, A0A4R2TDF5)
  dimethylallyl diphosphate + 2 oxidized [2Fe-2S]-[ferredoxin] + H2O = (2E)-4-hydroxy-3-methylbut-2-enyl diphosphate + 2 reduced [2Fe-2S]-[ferredoxin] + 2 H(+) [RHEA:24825]
  isopentenyl diphosphate + 2 oxidized [2Fe-2S]-[ferredoxin] + H2O = (2E)-4-hydroxy-3-methylbut-2-enyl diphosphate + 2 reduced [2Fe-2S]-[ferredoxin] + 2 H(+) [RHEA:24488]
